Retinol metabolism in Geotrypetes seraphini

Class: Cofactor metabolism. Proteins placed by automatic annotation (unreviewed entries).

Member: NADP-retinol dehydrogenase (EC 1.1.1.300). Genes: RDH10 (A0A6P8Q2T2)
  all-trans-retinol + NADP(+) = all-trans-retinal + NADPH + H(+) [RHEA:25033]
